Organism: Oryza sativa ssp. indica
Source: MapMan bin assignment (PLAZA 5.0)

Large ribosomal subunit proteome (27):
OsR498G0100667700.01, OsR498G0101598600.01, OsR498G0101700900.01, OsR498G0101994100.01, OsR498G0102165600.01, OsR498G0102611700.01, OsR498G0202925400.01, OsR498G0203362800.01, OsR498G0204435600.01, OsR498G0204511800.01, OsR498G0204795900.01, OsR498G0205027800.01, OsR498G0305143000.01, OsR498G0305153600.01, OsR498G0305467900.01, OsR498G0305633900.01, OsR498G0305969000.01, OsR498G0307056700.01, OsR498G0307267300.01, OsR498G0307311600.01, OsR498G0509558800.01, OsR498G0510759100.01, OsR498G0511363600.01, OsR498G0613059700.01, OsR498G0613200400.01,
OsR498G0917037300.01, OsR498G1120333600.01

Small ribosomal subunit proteome (22):
OsR498G0612783300.01, OsR498G0307353300.01, OsR498G0917273800.01, OsR498G0022238900.01, OsR498G0101760500.01, OsR498G0101139100.01, OsR498G0611893500.01, OsR498G0611897500.01, OsR498G0307112000.01, OsR498G0815093500.01, OsR498G0306330000.01, OsR498G0203126400.01, OsR498G0408703900.01, OsR498G1119585000.01, OsR498G0509890000.01, OsR498G0306649400.01, OsR498G0916907000.01, OsR498G0408023500.01, OsR498G0305822400.01, OsR498G0306887300.01, OsR498G0022237000.01, OsR498G0815685200.01

Proteins (7):
OsR498G0204297200.01 OsR498G0307392900.01 OsR498G0408397700.01 OsR498G0510549600.01 OsR498G0510776500.01 OsR498G0510898600.01 OsR498G0611594100.01

MapMan bin: Protein biosynthesis > organelle machinery > plastidial ribosome
Identifier: 17.7.2
Parent bin: Protein biosynthesis > organelle machinery
Child terms with annotated genes: Protein biosynthesis > organelle machinery > plastidial ribosome > large ribosomal subunit proteome (27); Protein biosynthesis > organelle machinery > plastidial ribosome > small ribosomal subunit proteome (22); Protein biosynthesis > organelle machinery > plastidial ribosome > plastidial ribosome-associated proteins (7)
